A KEGG organism pathway
Organism: Trachymyrmex cornetzi (Eukaryotes > Animals > Insects > Hymenoptera)
Genes are placed on KEGG's reference pathway by orthology. The organism may not use every step.
Only part of this genome's gene assignments is listed here.

[Reaction sequence 1 (genes listed for only part of it)]
1. Glycine => 5-Aminolevulinate. Succinyl-CoA + Glycine <=> 5-Aminolevulinate + CoA + CO2 (R00830, EC 2.3.1.37). Catalysed by 5-aminolevulinate synthase: Alas (108765500).
2. 5-Aminolevulinate => Porphobilinogen. 2 5-Aminolevulinate <=> Porphobilinogen + 2 H2O (R00036, EC 4.2.1.24). Catalysed by porphobilinogen synthase: Pbgs (108766061).
3. Porphobilinogen => Hydroxymethylbilane. Reaction R00084.
4. Hydroxymethylbilane => Uroporphyrinogen III. Hydroxymethylbilane <=> Uroporphyrinogen III + H2O (R03165, EC 4.2.1.75). Catalysed by uroporphyrinogen-III synthase: Uros1 (108769503).
5. Uroporphyrinogen III => Coproporphyrinogen III. Uroporphyrinogen III <=> Coproporphyrinogen III + 4 CO2 (R03197, EC 4.1.1.37). Catalysed by uroporphyrinogen decarboxylase: Urod (108760032).
6. Coproporphyrinogen III => Protoporphyrinogen IX. Coproporphyrinogen III + Oxygen <=> Protoporphyrinogen IX + 2 CO2 + 2 H2O (R03220, EC 1.3.3.3). Catalysed by coproporphyrinogen III oxidase: Coprox (108769065).
7. Protoporphyrinogen IX => Protoporphyrin. Protoporphyrinogen IX + 3 Oxygen <=> Protoporphyrin + 3 Hydrogen peroxide (R03222, EC 1.3.3.4). Catalysed by protoporphyrinogen/coproporphyrinogen III oxidase: Ppox (108765677).
8. Protoporphyrin => Heme. Protoporphyrin + Fe2+ <=> Heme + 2 H+ (R00310, EC 4.98.1.1). Catalysed by protoporphyrin/coproporphyrin ferrochelatase: FeCH (108769475).

[Reaction sequence 2 (genes listed for only part of it)]
1. L-Glutamyl-tRNA(Glu) => (S)-4-Amino-5-oxopentanoate. Reaction R04109.
2. (S)-4-Amino-5-oxopentanoate => 5-Aminolevulinate. Reaction R02272.
3. 5-Aminolevulinate => Porphobilinogen. Reaction R00036 (Pbgs), as in step 2 of reaction sequence 1.
4. Porphobilinogen => Hydroxymethylbilane. Reaction R00084.
5. Hydroxymethylbilane => Uroporphyrinogen III. Reaction R03165 (Uros1), as in step 4 of reaction sequence 1.
6. Uroporphyrinogen III => Coproporphyrinogen III. Reaction R03197 (Urod), as in step 5 of reaction sequence 1.
7. Coproporphyrinogen III => Coproporphyrin III. Coproporphyrinogen III + 3 Oxygen <=> Coproporphyrin III + 3 Hydrogen peroxide (R04178, EC 1.3.3.15). Catalysed by protoporphyrinogen/coproporphyrinogen III oxidase: Ppox.
8. Coproporphyrin III => Fe-coproporphyrin III. Fe-coproporphyrin III + 2 H+ <=> Coproporphyrin III + Fe2+ (R11329, EC 4.99.1.9). Catalysed by protoporphyrin/coproporphyrin ferrochelatase: FeCH.
9. Fe-coproporphyrin III => Heme. Reaction R11522.

[Further reactions]
- L-Glutamate => L-Glutamyl-tRNA(Glu). tRNA(Glu) + L-Glutamate + ATP <=> L-Glutamyl-tRNA(Glu) + Diphosphate + AMP (R05578, EC 6.1.1.17). Catalysed by glutamyl-tRNA synthetase: GluRS-m (108764464); bifunctional glutamyl/prolyl-tRNA synthetase: GluProRS (108766285).
- Cob(II)yrinate a,c diamide => Adenosyl cobyrinate a,c diamide. 2 ATP + 2 Cob(II)yrinate a,c diamide + [Reduced NADPH---hemoprotein reductase] <=> 2 Triphosphate + 2 Adenosyl cobyrinate a,c diamide + [Oxidized NADPH---hemoprotein reductase] (R12184, EC 2.5.1.17). Catalysed by cob(I)alamin adenosyltransferase: 108760000.
- Cob(I)yrinate a,c diamide => Adenosyl cobyrinate a,c diamide. Cob(I)yrinate a,c diamide + ATP <=> Adenosyl cobyrinate a,c diamide + Triphosphate (R05220, EC 2.5.1.17). Catalysed by cob(I)alamin adenosyltransferase: 108760000.
- Uroporphyrinogen I => Coproporphyrinogen I. Uroporphyrinogen I <=> Coproporphyrinogen I + 4 CO2 (R04972, EC 4.1.1.37). Catalysed by uroporphyrinogen decarboxylase: Urod.
- Fe2+ => Fe3+. Oxygen + 4 Fe2+ + 4 H+ <=> 4 Fe3+ + 2 H2O (R00078, EC 1.16.3.1). Catalysed by ferritin heavy chain: 108765045; frataxin: fh (108762501).
- Bilirubin => Bilirubin beta-diglucuronide. 2 UDP-glucuronate + Bilirubin <=> 2 UDP + Bilirubin beta-diglucuronide (R02389, EC 2.4.1.17). Catalysed by glucuronosyltransferase: 108760513.
- Bilirubin beta-diglucuronide => D-Urobilinogen. Bilirubin beta-diglucuronide + 2 H2O + 3 Reduced acceptor <=> D-Urobilinogen + 2 D-Glucuronate + 3 Acceptor (R04979, EC 3.2.1.31). Catalysed by beta-glucuronidase: 108759951.
- Heme => Cytochrome c. Cytochrome c <=> Apocytochrome c + Heme (R02480, EC 4.4.1.17). Catalysed by cytochrome c heme-lyase: Cchl (108759532).
- Heme => Heme O. Heme + H2O + trans,trans-Farnesyl diphosphate <=> Heme O + Diphosphate (R07411, EC 2.5.1.141). Catalysed by heme o synthase: Cox10 (108764089).
- Cob(I)alamin => Cobamide coenzyme. ATP + Cob(I)alamin <=> Triphosphate + Cobamide coenzyme (R01492, EC 2.5.1.17). Catalysed by cob(I)alamin adenosyltransferase: 108760000.
- Cobinamide => Adenosyl cobinamide. ATP + Cobinamide <=> Triphosphate + Adenosyl cobinamide (R07268, EC 2.5.1.17). Catalysed by cob(I)alamin adenosyltransferase: 108760000.

This pathway is Porphyrin metabolism - Trachymyrmex cornetzi.
KEGG pathway tcz00860
Class: Metabolism > Metabolism of cofactors and vitamins

[Modules complete in this genome]
- Heme biosynthesis, animals and fungi, glycine => heme (M00868)
